# RNA processing > RNA modification > pseudouridylation

Organism: Tripterygium wilfordii
Source: MapMan bin assignment (PLAZA 5.0)

RNA processing > RNA modification > pseudouridylation > tRNA pseudouridine synthase (TruA) (6):
- TWI23G0132
- TWI31G0474
- TWI36G0200
- TWI53G0094
- TWI74G0660
- TWI79G0315

RNA processing > RNA modification > pseudouridylation > tRNA pseudouridine synthase (TruB) (1):
TWI36G0664

RNA processing > RNA modification > pseudouridylation > dual-specificity tRNA/rRNA pseudouridine synthase (RluA) (5):
- TWI14G0152
- TWI15G0354
- TWI18G1132
- TWI36G0910
- TWI79G1558

RNA processing > RNA modification > pseudouridylation > tRNA pseudouridine synthase (Pus10) (1):
- TWI36G0296

Identifier: 16.5.3
Parent bin: RNA processing > RNA modification
Child terms with annotated genes: RNA processing > RNA modification > pseudouridylation > tRNA pseudouridine synthase (TruA) (6); RNA processing > RNA modification > pseudouridylation > tRNA pseudouridine synthase (TruB) (1); RNA processing > RNA modification > pseudouridylation > dual-specificity tRNA/rRNA pseudouridine synthase (RluA) (5); RNA processing > RNA modification > pseudouridylation > tRNA pseudouridine synthase (Pus10) (1)
